Pathway: Streptomycin biosynthesis - Terrisporobacter vanillatitrophus
KEGG pathway tvt00521
Organism: Terrisporobacter vanillatitrophus (Prokaryotes > Bacteria > Clostridia > Terrisporobacter)
Genes are placed on KEGG's reference pathway by orthology. The organism may not use every step.
Only part of this genome's gene assignments is listed here.
Class: Metabolism > Biosynthesis of other secondary metabolites

Streptomycin is an aminocyclitol-aminoglycoside antibiotic produced by Streptomyces griseus. Streptomycin consists of aminocyclitol (streptidine), 6-deoxyhexose (streptose), and N-methyl-L-glucosamine moieties, which are formed by independent biosynthetic pathways. All of the moieties are derived from D-glucose. The streptidine moiety is synthesized via myo-inositol, which is then oxidized at C-1 and transaminated to give scyllo-inosamine. After phosphorylation, the compound is transamidinated by arginine. The same procedure is repeated at the C-3 position. The streptose moiety is made from D-glucose via a dTDP-glucose pathway. The exact biosynthetic route for the N-methyl-L-glucosamine moiety is unknown, though the biosynthetic gene cluster have been proposed.

Reactions
dTDP-glucose => dTDP-4-oxo-6-deoxy-D-glucose. dTDP-glucose <=> dTDP-4-oxo-6-deoxy-D-glucose + H2O (R06513, EC 4.2.1.46). Catalysed by dTDP-glucose 4,6-dehydratase: rffG (TVTCOM_10140).
D-Glucose 1-phosphate <=> D-Glucose 6-phosphate (R08639, EC 5.4.2.2). Catalysed by phosphoglucomutase: pgcA (TVTCOM_24570).
D-Glucose => D-Glucose 6-phosphate. ATP + D-Glucose <=> ADP + D-Glucose 6-phosphate (R00299, EC 2.7.1.2). Catalysed by glucokinase: glcK (TVTCOM_07620).
